Organism: Sulfuricystis multivorans J5B, genome GCF_003966565.1 (Betaproteobacteria); 4 of 6 orthologous groups of one pathway present.

- PpsA, Phosphoenolpyruvate synthase/pyruvate phosphate dikinase (COG0574; EC 2.7.9.1;EC 2.7.9.2): EL335_RS06570 (WP_126445263.1, 932 aa)
- PckG, Phosphoenolpyruvate carboxykinase, GTP-dependent (COG1274; EC 4.1.1.32): EL335_RS01590 (WP_126443930.1, 603 aa)
- Fbp, Fructose-1,6-bisphosphatase (COG0158; EC 3.1.3.11): EL335_RS09930 (WP_126446496.1, 345 aa)
- SuhB, Archaeal fructose-1,6-bisphosphatase (COG0483; EC 3.1.3.11): EL335_RS07885 (WP_126445714.1, 268 aa)
Not found in this genome: PckA (COG1866), FbpC (COG3855)

Pathway or system: Gluconeogenesis.
